A KEGG organism pathway
Organism: Brevibacterium flavum (Prokaryotes > Bacteria > Actinomycetota > Corynebacterium)
Derived from the reference map by orthology, which does not show that the pathway is active here.

## Reaction sequence 1
Step 1: 5-Phospho-alpha-D-ribose 1-diphosphate <=> 1-(5-Phospho-D-ribosyl)-ATP. 1-(5-Phospho-D-ribosyl)-ATP + Diphosphate <=> ATP + 5-Phospho-alpha-D-ribose 1-diphosphate (R01071, EC 2.4.2.17). Catalysed by ATP phosphoribosyltransferase: hisG (C628_08255).
Step 2: 1-(5-Phospho-D-ribosyl)-ATP => Phosphoribosyl-AMP. 1-(5-Phospho-D-ribosyl)-ATP + H2O <=> Phosphoribosyl-AMP + Diphosphate (R04035, EC 3.6.1.31). Catalysed by phosphoribosyl-ATP pyrophosphohydrolase: hisE (C628_08260).
Step 3: Phosphoribosyl-AMP => 5-(5-Phospho-D-ribosylaminoformimino)-1-(5-phosphoribosyl)-imidazole-4-carboxamide. Phosphoribosyl-AMP + H2O <=> 5-(5-Phospho-D-ribosylaminoformimino)-1-(5-phosphoribosyl)-imidazole-4-carboxamide (R04037, EC 3.5.4.19). Catalysed by phosphoribosyl-AMP cyclohydrolase: hisI (C628_10105).
Step 4: 5-(5-Phospho-D-ribosylaminoformimino)-1-(5-phosphoribosyl)-imidazole-4-carboxamide <=> N-(5'-Phospho-D-1'-ribulosylformimino)-5-amino-1-(5''-phospho-D-ribosyl)-4-imidazolecarboxamide (R04640, EC 5.3.1.16). Catalysed by phosphoribosyl isomerase A: C628_10120.
Step 5: N-(5'-Phospho-D-1'-ribulosylformimino)-5-amino-1-(5''-phospho-D-ribosyl)-4-imidazolecarboxamide => D-erythro-1-(Imidazol-4-yl)glycerol 3-phosphate. N-(5'-Phospho-D-1'-ribulosylformimino)-5-amino-1-(5''-phospho-D-ribosyl)-4-imidazolecarboxamide + L-Glutamine <=> D-erythro-1-(Imidazol-4-yl)glycerol 3-phosphate + 1-(5'-Phosphoribosyl)-5-amino-4-imidazolecarboxamide + L-Glutamate (R04558, EC 4.3.2.10). Catalysed by imidazole glycerol-phosphate synthase subunit HisF: C628_10110; imidazole glycerol-phosphate synthase subunit HisH: hisH (C628_10125).
Step 6: D-erythro-1-(Imidazol-4-yl)glycerol 3-phosphate => 3-(Imidazol-4-yl)-2-oxopropyl phosphate. D-erythro-1-(Imidazol-4-yl)glycerol 3-phosphate <=> 3-(Imidazol-4-yl)-2-oxopropyl phosphate + H2O (R03457, EC 4.2.1.19). Catalysed by imidazoleglycerol-phosphate dehydratase: hisB (C628_10140).
Step 7: 3-(Imidazol-4-yl)-2-oxopropyl phosphate <=> L-Histidinol phosphate. L-Histidinol phosphate + 2-Oxoglutarate <=> 3-(Imidazol-4-yl)-2-oxopropyl phosphate + L-Glutamate (R03243, EC 2.6.1.9). Catalysed by histidinol-phosphate aminotransferase: C628_01280, C628_10145.
Step 8: L-Histidinol phosphate => L-Histidinol. L-Histidinol phosphate + H2O <=> L-Histidinol + Orthophosphate (R03013, EC 3.1.3.15). Catalysed by histidinol-phosphatase: C628_04445.
Step 9: L-Histidinol => L-Histidinal. L-Histidinol + NAD+ <=> L-Histidinal + NADH + H+ (R03012, EC 1.1.1.23). Catalysed by histidinol dehydrogenase: hisD (C628_10150).
Step 10: L-Histidinal => L-Histidine. L-Histidinal + H2O + NAD+ <=> L-Histidine + NADH + H+ (R01163, EC 1.1.1.23). Catalysed by histidinol dehydrogenase: hisD.

## Further reactions
* Imidazole-4-acetaldehyde => Imidazole-4-acetate. Imidazole-4-acetaldehyde + NAD+ + H2O <=> Imidazole-4-acetate + NADH + H+ (R04065, EC 1.2.1.3). Catalysed by aldehyde dehydrogenase (NAD+): C628_03185, C628_13225.

The pathway described above: Histidine metabolism - Brevibacterium flavum
KEGG pathway bfv00340
Class: Metabolism > Amino acid metabolism

## Modules complete in this genome
* Histidine biosynthesis, PRPP => histidine (M00026)
